MapMan bin: Lipid metabolism > fatty acid biosynthesis > endoplasmic reticulum-localized fatty acid elongase (FAE) system > very long chain fatty acid elongation > catalytic protein (CER2)
Species: Oryza brachyantha
Database: MapMan bin assignment (PLAZA 5.0)
Identifier: 5.1.6.2.1
Parent bin: Lipid metabolism > fatty acid biosynthesis > endoplasmic reticulum-localized fatty acid elongase (FAE) system > very long chain fatty acid elongation

Genes assigned to this bin (1):
- OB04G31820
